Pathway: Glyoxylate and dicarboxylate metabolism - Actinoplanes sp. SE50
KEGG pathway acts00630
Organism: Actinoplanes sp. SE50 (Prokaryotes > Bacteria > Actinomycetota > Actinoplanes)
The steps and any description are KEGG's general ones. This genome's genes are matched to them by orthology.
Class: Metabolism > Carbohydrate metabolism

Glyoxylate cycle (module M00012, complete in this genome):
Step 1: Acetyl-CoA + Oxaloacetate <=> Citrate. Citrate + CoA <=> Acetyl-CoA + H2O + Oxaloacetate (R00351, EC 2.3.3.1). Catalysed by citrate synthase: ACWT_0434, ACWT_2430, ACWT_2431, ACWT_5178.
Step 2: Citrate <=> cis-Aconitate. Citrate <=> cis-Aconitate + H2O (R01325, EC 4.2.1.3). Catalysed by aconitate hydratase A / 2-methylisocitrate dehydratase: ACWT_1780.
Step 3: cis-Aconitate <=> Isocitrate. Isocitrate <=> cis-Aconitate + H2O (R01900, EC 4.2.1.3). Catalysed by aconitate hydratase A / 2-methylisocitrate dehydratase: ACWT_1780.
Step 4: Isocitrate => Glyoxylate. Isocitrate <=> Succinate + Glyoxylate (R00479, EC 4.1.3.1). Catalysed by isocitrate/methylisocitrate lyase: ACWT_5027.
Step 5: Acetyl-CoA + Glyoxylate <=> (S)-Malate. (S)-Malate + CoA <=> Acetyl-CoA + H2O + Glyoxylate (R00472, EC 2.3.3.9). Catalysed by malate synthase: ACWT_5028, ACWT_6482.
Step 6: (S)-Malate <=> Oxaloacetate. (S)-Malate + NAD+ <=> Oxaloacetate + NADH + H+ (R00342, EC 1.1.1.37). Catalysed by malate dehydrogenase: ACWT_2255.

Propanoyl-CoA metabolism, propanoyl-CoA => succinyl-CoA (module M00741, partly present):
Step 1: Propanoyl-CoA => (S)-Methylmalonyl-CoA. ATP + Propanoyl-CoA + HCO3- <=> ADP + Orthophosphate + (S)-Methylmalonyl-CoA (R01859, EC 6.4.1.3). Catalysed by acetyl-CoA/propionyl-CoA/long-chain acyl-CoA carboxylase, biotin carboxylase, biotin carboxyl carrier protein: ACWT_7596; acetyl-CoA/propionyl-CoA carboxylase carboxyl transferase subunit: ACWT_1400; propionyl-CoA/long-chain acyl-CoA carboxylase carboxyl transferase subunit: ACWT_7588.
Step 2: (S)-Methylmalonyl-CoA => (R)-Methylmalonyl-CoA. (R)-Methylmalonyl-CoA <=> (S)-Methylmalonyl-CoA (R02765, EC 5.1.99.1). Catalysed by methylmalonyl-CoA/ethylmalonyl-CoA epimerase: ACWT_7289.
Step 3: (R)-Methylmalonyl-CoA <=> Succinyl-CoA (R00833, EC 5.4.99.2). Catalysed by methylmalonyl-CoA mutase, N-terminal domain: ACWT_7607.

Further reactions:
* Acetyl-CoA => Acetoacetyl-CoA. 2 Acetyl-CoA <=> CoA + Acetoacetyl-CoA (R00238, EC 2.3.1.9). Catalysed by acetyl-CoA C-acetyltransferase: ACWT_0831, ACWT_2374, ACWT_5366, ACWT_5608, ACWT_7288.
* (2S)-Ethylmalonyl-CoA <=> (2R)-Ethylmalonyl-CoA (R09979, EC 5.1.99.1). Catalysed by methylmalonyl-CoA/ethylmalonyl-CoA epimerase: ACWT_7289.
* 2-Phosphoglycolate => Glycolate. 2-Phosphoglycolate + H2O <=> Glycolate + Orthophosphate (R01334, EC 3.1.3.18). Catalysed by phosphoglycolate phosphatase: ACWT_6787.
* Glycolate + Oxygen <=> Glyoxylate + Hydrogen peroxide (R00475, EC 1.1.3.15). Catalysed by glycolate dehydrogenase FAD-linked subunit: ACWT_2469; glycolate dehydrogenase FAD-binding subunit: ACWT_0279, ACWT_2468; glycolate dehydrogenase iron-sulfur subunit: ACWT_2467.
* Hydrogen peroxide => Oxygen. 2 Hydrogen peroxide <=> Oxygen + 2 H2O (R00009, EC 1.11.1.6). Catalysed by catalase: ACWT_3012.
* Glyoxylate + L-Glutamate => 2-Oxoglutarate + Glycine. Glycine + 2-Oxoglutarate <=> Glyoxylate + L-Glutamate (R00372, EC 2.6.1.-). Catalysed by 2-aminoadipate transaminase: ACWT_4173, ACWT_8139, ACWT_8242.
* Glyoxylate => Glycine. L-Alanine + Glyoxylate <=> Pyruvate + Glycine (R00369, EC 2.6.1.-). Catalysed by 2-aminoadipate transaminase: ACWT_4173, ACWT_8139, ACWT_8242.
* Glycine => L-Serine. 5,10-Methylenetetrahydrofolate + Glycine + H2O <=> Tetrahydrofolate + L-Serine (R00945, EC 2.1.2.1). Catalysed by glycine hydroxymethyltransferase: ACWT_0494, ACWT_7324.
* Glycine => Ammonia. Glycine + Tetrahydrofolate + NAD+ <=> 5,10-Methylenetetrahydrofolate + Ammonia + CO2 + NADH + H+ (R01221, EC 1.4.1.27). Catalysed by glycine cleavage system P protein (glycine dehydrogenase): ACWT_4283; dihydrolipoyl dehydrogenase: ACWT_1496, ACWT_1931; glycine cleavage system T protein (aminomethyltransferase): ACWT_1499, ACWT_4388; glycine cleavage system H protein: ACWT_4944.
* Formate <=> CO2. Formate + NAD+ <=> H+ + CO2 + NADH (R00519, EC 1.17.1.9). Catalysed by formate dehydrogenase major subunit: ACWT_5624, ACWT_5625; formate dehydrogenase iron-sulfur subunit: ACWT_5623.
* 2-Oxoglutarate + Glyoxylate => 2-Hydroxy-3-oxoadipate. 2-Hydroxy-3-oxoadipate + CO2 <=> 2-Oxoglutarate + Glyoxylate (R00474, EC 2.2.1.5). Catalysed by multifunctional 2-oxoglutarate metabolism enzyme: ACWT_7415.
* Glycolate => Glyoxylate. Glycolate + Acceptor <=> Glyoxylate + Reduced acceptor (R00476, EC 1.1.99.14). Catalysed by glycolate dehydrogenase FAD-linked subunit: ACWT_2469; glycolate dehydrogenase FAD-binding subunit: ACWT_0279, ACWT_2468; glycolate dehydrogenase iron-sulfur subunit: ACWT_2467.
* L-Glutamate => L-Glutamine. ATP + L-Glutamate + Ammonia <=> ADP + Orthophosphate + L-Glutamine (R00253, EC 6.3.1.2). Catalysed by glutamine synthetase: ACWT_1443, ACWT_1457, ACWT_2277, ACWT_7101.
* D-Glycerate => 2-Phospho-D-glycerate. D-Glycerate + ATP <=> 2-Phospho-D-glycerate + ADP (R08572, EC 2.7.1.165). Catalysed by glycerate 2-kinase: ACWT_1514.
* Acetate => Acetyl-CoA. ATP + Acetate + CoA <=> AMP + Diphosphate + Acetyl-CoA (R00235, EC 6.2.1.1). Catalysed by acetyl-CoA synthetase: ACWT_0358, ACWT_6901.
* 4-Hydroxy-2-oxoglutarate <=> Pyruvate + Glyoxylate (R00470, EC 4.1.3.42). Catalysed by 2-dehydro-3-deoxyphosphogluconate aldolase / (4S)-4-hydroxy-2-oxoglutarate aldolase: ACWT_6686.
* N-Formylderivatives => Formate. 10-Formyltetrahydrofolate + H2O <=> Formate + Tetrahydrofolate (R00944, EC 3.5.1.10). Catalysed by formyltetrahydrofolate deformylase: ACWT_1965.

Compounds on the reference map, across all species:
Oxygen; CO2; Ammonia; Pyruvate; Acetyl-CoA; L-Glutamate; 2-Oxoglutarate; Hydrogen peroxide; Acetate; Oxaloacetate; Glycine; Succinate; Glyoxylate; L-Aspartate; Formate; L-Glutamine; L-Serine; Succinyl-CoA; Propanoyl-CoA; Glycerone phosphate; Butanoyl-CoA; (S)-Malate; Citrate; Glycolate; Hydroxypyruvate; 3-Phospho-D-glycerate; Oxalate; D-Glycerate; Glycolaldehyde; Isocitrate; Oxalyl-CoA; Acetoacetyl-CoA; cis-Aconitate; meso-Tartaric acid; 2-Phospho-D-glycerate; (S)-Methylmalonyl-CoA; Formyl-CoA; Crotonoyl-CoA; Pentanoyl-CoA; (R,R)-Tartaric acid; Dihydroxyfumarate; 2-Phosphoglycolate; 4-Hydroxy-2-oxoglutarate; 2-Hydroxy-3-oxopropanoate; D-Ribulose 1,5-bisphosphate; (R)-Methylmalonyl-CoA; Ethylene glycol; Mesaconate; 3-Ethylmalate; 3-Oxalomalate; 3-Propylmalate; Formyl phosphate; 2-Hydroxy-3-oxoadipate; 2-Hydroxy-3-oxosuccinate; trans-2,3-Epoxysuccinate; (R)-3-Hydroxybutanoyl-CoA; L-threo-3-Methylaspartate; L-Malyl-CoA; Iminoaspartate; L-erythro-3-Methylmalyl-CoA; 2-Methylfumaryl-CoA; N-Formylderivatives; (2S)-Ethylmalonyl-CoA; (2S)-Methylsuccinyl-CoA; D-erythro-3-Hydroxyaspartate; (2R)-Ethylmalonyl-CoA; D-Ribulose 1-phosphate

Modules complete in this genome:
* Glyoxylate cycle (M00012)
* Glycine cleavage system (M00621)

Related pathways:
* Glycolysis / Gluconeogenesis; Citrate cycle (TCA cycle); Pentose phosphate pathway; Ascorbate and aldarate metabolism; Fatty acid degradation; Purine metabolism; Alanine, aspartate and glutamate metabolism; Glycine, serine and threonine metabolism; Cysteine and methionine metabolism; Pyruvate metabolism; Carbon fixation by Calvin cycle; Vitamin B6 metabolism; Nitrogen metabolism
